Carbapenem biosynthesis - Hylemonella gracilis
KEGG pathway hgr00332
Organism: Hylemonella gracilis (Prokaryotes > Bacteria > Betaproteobacteria > Hylemonella)
The steps and any description are KEGG's general ones. This genome's genes are matched to them by orthology.
Class: Metabolism > Biosynthesis of other secondary metabolites

[Reactions]
* L-Glutamate => L-Glutamyl 5-phosphate. ATP + L-Glutamate <=> ADP + L-Glutamyl 5-phosphate (R00239, EC 2.7.2.11). Catalysed by glutamate 5-kinase: DW355_06720.
* L-Glutamyl 5-phosphate => L-Glutamate 5-semialdehyde. L-Glutamate 5-semialdehyde + Orthophosphate + NADP+ <=> L-Glutamyl 5-phosphate + NADPH + H+ (R03313, EC 1.2.1.41). Catalysed by glutamate-5-semialdehyde dehydrogenase: DW355_05825.
